Organism: Rhizopogon vinicolor AM-OR11-026. Proteins placed by automatic annotation (unreviewed entries).

Sub-pathway: (R)-lactate from methylglyoxal
Step 1 of 2: lactoylglutathione lyase (EC 4.4.1.5). Genes: K503DRAFT_775232 (A0A1B7MMH2)
  (R)-S-lactoylglutathione = methylglyoxal + glutathione [RHEA:19069]
Step 2 of 2: hydroxyacylglutathione hydrolase (EC 3.1.2.6). Genes: K503DRAFT_768941 (A0A1B7N591)
  an S-(2-hydroxyacyl)glutathione + H2O = a 2-hydroxy carboxylate + glutathione + H(+) [RHEA:21864]

Pathway: methylglyoxal degradation (secondary metabolite metabolism) in Rhizopogon vinicolor AM-OR11-026.
